Organism: Acanthopleuribacter pedis. Proteins placed by automatic annotation (unreviewed entries).

Member: beta-ketoacyl-[acyl-carrier-protein] synthase III (EC 2.3.1.180). Genes: fabH (J3U88_20855, A0A8J7QBX8)
  malonyl-[ACP] + acetyl-CoA + H(+) = 3-oxobutanoyl-[ACP] + CO2 + CoA [RHEA:12080]
Member: 3-oxoacyl-[acyl-carrier-protein] reductase (EC 1.1.1.100). Genes: fabG (J3U88_18030, A0A8J7QAC2)
  a (3R)-hydroxyacyl-[ACP] + NADP(+) = a 3-oxoacyl-[ACP] + NADPH + H(+) [RHEA:17397]
Member: beta-ketoacyl-[acyl-carrier-protein] synthase I (EC 2.3.1.41); beta-ketoacyl-[acyl-carrier-protein] synthase II (EC 2.3.1.179). Genes: fabF (J3U88_18040, A0A8J7QH92)
  a fatty acyl-[ACP] + malonyl-[ACP] + H(+) = a 3-oxoacyl-[ACP] + holo-[ACP] + CO2 [RHEA:22836]
  (9Z)-hexadecenoyl-[ACP] + malonyl-[ACP] + H(+) = 3-oxo-(11Z)-octadecenoyl-[ACP] + holo-[ACP] + CO2 [RHEA:55040]
Other members. Genes: J3U88_11180 (A0A8J7Q6G5), acpP (J3U88_19430, A0A8J7QBJ1), acpP (J3U88_18035, A0A8J7QLX0), accB (J3U88_16100, A0A8J7U3V5)

Pathway: fatty acid biosynthesis (lipid metabolism) in Acanthopleuribacter pedis.
